# DNA replication - Mycolicibacterium litorale
KEGG pathway mll03030
Organism: Mycolicibacterium litorale (Prokaryotes > Bacteria > Actinomycetota > Mycolicibacterium)
Genes are placed on KEGG's reference pathway by orthology. The organism may not use every step.
Only part of this genome's gene assignments is listed here.
Class: Genetic Information Processing > Replication and repair

[Genes]
B1R94_28955: replicative DNA helicase [K02314; EC 5.6.2.3]
B1R94_10090: DNA primase [K02316; EC 2.7.7.101]
